Target: Krtap5-5
Organism: Mus musculus (translated from human by orthology)
Evidence: text mining, prediction, high-throughput screens or automatic expansion of pathway diagrams; not curated as such by hand
Identifier: Q2TA51
Protein name: Keratin-associated protein 5-5

Text-mined or predicted regulation:
Transcription factors without a cited paper, each regulates transcription of Krtap5-5: Ctcf, E2f1, Egr1, Esr1, Foxp1, Gata2, Gata3, Hnf4a, Stat1, Tfap2c [PAZAR, DoRothEA confidence D]